CMP-3-deoxy-D-manno-octulosonate biosynthesis in Sulfuriferula nivalis

Class: Nucleotide-sugar biosynthesis. Proteins placed by automatic annotation (unreviewed entries).

Sub-pathway: CMP-3-deoxy-D-manno-octulosonate from 3-deoxy-D-manno-octulosonate and CTP
Step 1 of 1: 3-deoxy-manno-octulosonate cytidylyltransferase (EC 2.7.7.38). Genes: kdsB (SFSGTM_19910, A0A809S9I6)
  3-deoxy-alpha-D-manno-oct-2-ulosonate + CTP = CMP-3-deoxy-beta-D-manno-octulosonate + diphosphate [RHEA:23448]
